Prpf6
Organism: Rattus norvegicus (translated from human by orthology)
Evidence: text mining, prediction, high-throughput screens or automatic expansion of pathway diagrams; not curated as such by hand
Identifier: A0A8I6AW80

Text-mined or predicted regulation:
- Transcription factors without a cited paper, each regulates transcription of Prpf6: A0A8I5ZMQ8 [ENCODE-proximal, PAZAR, DoRothEA confidence D]; A6JL60, Myc, Rad21 [ENCODE-proximal]; Egr1, Esr1, Ets1, Foxa1, Foxp1, Hnf4a, Mitf, Tfap2c [PAZAR, DoRothEA confidence D]; Prdm14 [HOCOMOCO, PAZAR, DoRothEA confidence C]